Nucleocytoplasmic transport - Mandrillus leucophaeus (drill)
KEGG pathway mleu03013
Organism: Mandrillus leucophaeus (drill) (Eukaryotes > Animals > Mammals > Primates)
Projected from a reference pathway through KEGG orthologs, so not all of it need apply to this organism.
Class: Genetic Information Processing > Translation

The exchange of molecules between the nucleus and cytoplasm is mediated through nuclear pore complexes (NPCs) embedded in the nuclear envelope. The NPC is composed of highly conserved, distinct structural modules: the inner pore ring, the cytoplasmic and nuclear rings as well as the cytoplasmic filaments and the nuclear basket. Nuclear transport receptors (e.g. importins and exportins) mediate translocation of cargos through the NPC. Cargo proteins harbouring a nuclear export signal (NES) bind to exportins and Ran-GTP to form an export complex in the nucleoplasm. Nuclear export of bulk mRNA is provided by the non-karyopherin transport proteins TAP-p15 in a Ran-GTP-independent manner. Several EJC factors are known to function in mRNA export.

## Genes
- 105535977: putative elongation factor 1-alpha-like 3 [K03231]
- 105542852: LOW QUALITY PROTEIN: elongation factor 1-alpha 1-like [K03231]
- EEF1A2 (105548420): elongation factor 1-alpha 2 [K03231]
- 105549826: LOW QUALITY PROTEIN: putative elongation factor 1-alpha-like 3 [K03231]
- SENP2 (105541041): sentrin-specific protease 2 isoform X1 [K03345; EC 3.4.22.68]
- NMD3 (105530125): 60S ribosomal export protein NMD3 [K07562]
- RAN (105541085): GTP-binding nuclear protein Ran isoform X1 [K07936]
- TPR (105553179): nucleoprotein TPR isoform X1 [K09291]
- UBE2I (105529717): SUMO-conjugating enzyme UBC9 [K10577]
- SUMO2 (105528253): small ubiquitin-related modifier 2 [K12160]
- 105529150: small ubiquitin-related modifier 2-like [K12160]
- 105530209: small ubiquitin-related modifier 1-like [K12160]
- SUMO1 (105535406): small ubiquitin-related modifier 1 isoform X1 [K12160]
- 105550190: LOW QUALITY PROTEIN: small ubiquitin-related modifier 3-like [K12160]
- 105552923: small ubiquitin-related modifier 2 [K12160]
- RANBP2 (105540048): LOW QUALITY PROTEIN: E3 SUMO-protein ligase RanBP2 [K12172; EC 2.3.2.-]
- DDX39B (105554156): ATP-dependent RNA helicase UAP56/SUB2 [K12812; EC 5.6.2.7]
- ACIN1 (105547181): apoptotic chromatin condensation inducer in the nucleus [K12875]
- RBM8A (105550278): RNA-binding protein 8A [K12876]
- MAGOH (105534873): protein mago nashi [K12877]
- MAGOHB (105542015): protein mago nashi [K12877]
- 105554415: protein mago nashi [K12877]
- THOC1 (105551185): THO complex subunit 1 [K12878]
- THOC2 (105554873): THO complex subunit 2 [K12879]
- THOC3 (105546859): THO complex subunit 3 [K12880]
- ALYREF (105531114): THO complex subunit 4 [K12881]
- NCBP1 (105549279): nuclear cap-binding protein subunit 1 [K12882]
- NCBP2 (105538756): nuclear cap-binding protein subunit 2 [K12883]
- EIF4A3 (105529904): ATP-dependent RNA helicase [K13025; EC 5.6.2.7]
- 105555452: ATP-dependent RNA helicase [K13025; EC 5.6.2.7]
- PNN (105528748): pinin [K13114]
- SNUPN (105534822): snurportin-1 [K13151]
- SRRM1 (105538123): serine/arginine repetitive matrix protein 1 [K13171]
- THOC5 (105550720): THO complex subunit 5 [K13174]
- THOC6 (105541540): THO complex subunit 6 [K13175]
- THOC7 (105539883): THO complex subunit 7 [K13176]
- SEC13 (105549532): protein SEC13 homolog isoform X1 [K14004]
- NXF3 (105530262): nuclear RNA export factor 3 isoform X1 [K14284]
- 105530281: LOW QUALITY PROTEIN: nuclear RNA export factor 2-like [K14284]
- 105535476: nuclear RNA export factor 2-like [K14284]
- NXF1 (105549057): nuclear RNA export factor 1 isoform X1 [K14284]
- NXT1 (105533783): NTF2-related export protein 1 [K14285]
- NXT2 (105542823): NTF2-related export protein 2 isoform X1 [K14285]
- XPOT (105534225): exportin-T [K14288]
- XPO5 (105544338): exportin-5 [K14289]
- XPO1 (105544731): exportin-1 [K14290]
- PHAX (105540540): phosphorylated adapter RNA export protein [K14291]
- KPNB1 (105542971): importin subunit beta-1 isoform X1 [K14293]
- PYM1 (105531947): partner of Y14 and mago [K14294]
- NUP50 (105542462): nuclear pore complex protein Nup50 [K14295]
- NUP153 (105530179): nuclear pore complex protein Nup153 isoform X1 [K14296]
- NUP98 (105549250): nuclear pore complex protein Nup98-Nup96 isoform X1 [K14297]
- RAE1 (105538318): mRNA export factor isoform X1 [K14298]
- SEH1L (105543577): nucleoporin SEH1 [K14299]
- NUP133 (105553711): nuclear pore complex protein Nup133 [K14300]
- NUP107 (105537111): nuclear pore complex protein Nup107 [K14301]
- NUP37 (105534477): nucleoporin Nup37 [K14302]
- NUP160 (105554845): nuclear pore complex protein Nup160 [K14303]
- NUP85 (105528338): nuclear pore complex protein Nup85 [K14304]
- NUP43 (105528768): nucleoporin Nup43 [K14305]
- NUP62 (105528965): nuclear pore glycoprotein p62 [K14306]
- NUP58 (105553795): nucleoporin p58/p45 isoform X1 [K14307]
- NUP54 (105529116): nucleoporin p54 isoform X1 [K14308]
- NUP93 (105533409): nuclear pore complex protein Nup93 isoform X1 [K14309]
- NUP205 (105553931): nuclear pore complex protein Nup205 [K14310]
- NUP188 (105532874): nucleoporin NUP188 homolog [K14311]
- NUP155 (105553347): nuclear pore complex protein Nup155 isoform X1 [K14312]
- NUP35 (105553888): nucleoporin NUP53 isoform X1 [K14313]
- NUP210 (105542183): LOW QUALITY PROTEIN: nuclear pore membrane glycoprotein 210 [K14314]
- NUP210L (105554066): nuclear pore membrane glycoprotein 210-like [K14314]
- NDC1 (105534879): nucleoporin NDC1 isoform X1 [K14315]
- POM121C (105536848): nuclear envelope pore membrane protein POM 121C [K14316]
- POM121L2 (105547562): POM121-like protein 2 [K14316]
- NUP214 (105532837): nuclear pore complex protein Nup214 isoform X1 [K14317]
- NUP88 (105549940): nuclear pore complex protein Nup88 [K14318]
- RANGAP1 (105538828): Ran GTPase-activating protein 1 [K14319]
- AAAS (105554926): aladin [K14320]
- NUP42 (105534991): nucleoporin-like protein 2 [K14321]
- CASC3 (105553045): protein CASC3 [K14323]
- SAP18 (105537040): histone deacetylase complex subunit SAP18 isoform X1 [K14324]
- RNPS1 (105529758): RNA-binding protein with serine-rich domain 1 [K14325]
- 105536165: RNA-binding protein with serine-rich domain 1 [K14325]
- UPF1 (105547111): regulator of nonsense transcripts 1 [K14326; EC 5.6.2.5, 5.6.2.3]
- UPF2 (105535701): regulator of nonsense transcripts 2 [K14327]
- UPF3B (105537525): regulator of nonsense transcripts 3 [K14328]
- UPF3A (105539258): regulator of nonsense transcripts 3 [K14328]
- KPNA6 (105535053): importin subunit alpha-7 isoform X1 [K15042]
- KPNA5 (105555404): importin subunit alpha-6 isoform X1 [K15042]
- KPNA2 (105527846): importin subunit alpha-1 [K15043]
- 105532537: LOW QUALITY PROTEIN: importin subunit alpha-1-like [K15043]
- KPNA7 (105543726): importin subunit alpha-8 [K15043]
- TNPO3 (105550835): transportin-3 [K15436]
- CSE1L (105550494): exportin-2 [K18423]
- XPO7 (105530998): exportin-7 [K18460]
- DDX19A (105537223): ATP-dependent RNA helicase DDX19/DBP5 [K18655; EC 5.6.2.7]
- 105537224: ATP-dependent RNA helicase DDX19/DBP5 [K18655; EC 5.6.2.7]
- GLE1 (105545630): nucleoporin GLE1 [K18723]
- TNPO2 (105550086): transportin-2 [K18727]
- TNPO1 (105551583): transportin-1 [K18752]
- IPO8 (105539349): importin-8 [K18755]
- IPO4 (105532726): importin-4 [K20221]
- IPO5 (105531273): importin-5 [K20222]
- IPO7 (105554000): importin-7 [K20223]
- IPO9 (105547113): importin-9 [K20224]
- TMEM33 (105545181): transmembrane protein 33 [K20724]
- KPNA3 (105545751): importin subunit alpha-4/3 [K23583]
- KPNA4 (105546124): importin subunit alpha-4/3 [K23583]
- KPNA1 (105533195): importin subunit alpha-5 [K23940]
- AHCTF1 (105554676): protein ELYS [K25129]
- IPO11 (105548221): importin-11 [K25201]
- XPO4 (105537061): exportin-4 [K25203]
- XPO6 (105541372): exportin-6 [K25204]
